Threonine biosynthesis in Ferriphaselus amnicola OYT1

Genome GCF_000974685.2 (Betaproteobacteria); 2 of 3 orthologous groups present.

- SrkA, Homoserine kinase (COG2334; EC 2.7.1.39): OYT1_RS00745 (WP_062625803.1, 315 aa), OYT1_RS11585 (WP_062626796.1, 326 aa)
- ThrC, Threonine synthase (COG0498; EC 4.2.3.1): OYT1_RS02580 (WP_062625479.1, 482 aa)
Not found in this genome: ThrB (COG0083)
